Organism: Mus musculus (translated from human by orthology)

Regulation collected from pathway and interaction resources:
- Binding partners, no direction known: Atxn1 [HPRD, IntAct, SPIKE; PMID 16713569, 32814053]

Target: Vstm2l
Identifier: A2ACD2